Glycerophospholipid metabolism - Dickeya fangzhongdai DSM 101947
KEGG pathway dfn00564
Organism: Dickeya fangzhongdai DSM 101947 (Prokaryotes > Bacteria > Enterobacteria > Dickeya)
Derived from the reference map by orthology, which does not show that the pathway is active here.
Class: Metabolism > Lipid metabolism

## Phosphatidylethanolamine (PE) biosynthesis, PA => PS => PE (module M00093, complete in this genome)
1. Phosphatidate => CDP-diacylglycerol. CTP + Phosphatidate <=> Diphosphate + CDP-diacylglycerol (R01799, EC 2.7.7.41). Catalysed by phosphatidate cytidylyltransferase: CVE23_05410.
2. CDP-diacylglycerol => Phosphatidylserine. CDP-diacylglycerol + L-Serine <=> CMP + Phosphatidylserine (R01800, EC 2.7.8.8). Catalysed by CDP-diacylglycerol---serine O-phosphatidyltransferase: pssA (CVE23_17535).
3. Phosphatidylserine => Phosphatidylethanolamine. Phosphatidylserine <=> Phosphatidylethanolamine + CO2 (R02055, EC 4.1.1.65). Catalysed by phosphatidylserine decarboxylase: CVE23_17170, psd (CVE23_19895).

## Further reactions
* 1,2-Diacyl-sn-glycerol => Phosphatidate. ATP + 1,2-Diacyl-sn-glycerol <=> ADP + Phosphatidate (R02240, EC 2.7.1.107). Catalysed by diacylglycerol kinase (ATP): CVE23_03285.
* Phosphatidylcholine => Choline phosphate + 1,2-Diacyl-sn-glycerol. Phosphatidylcholine + H2O <=> 1,2-Diacyl-sn-glycerol + Choline phosphate (R01312, EC 3.1.4.3). Catalysed by phospholipase C: CVE23_03870.
* Phosphatidylcholine => 1-Acyl-sn-glycero-3-phosphocholine. Phosphatidylcholine + H2O <=> 1-Acyl-sn-glycero-3-phosphocholine + Fatty acid (R01315, EC 3.1.1.4). Catalysed by phospholipase A1/A2: CVE23_20830.
* Phosphatidylcholine => 2-Acyl-sn-glycero-3-phosphocholine. Phosphatidylcholine + H2O <=> 2-Acyl-sn-glycero-3-phosphocholine + Fatty acid (R01316, EC 3.1.1.32). Catalysed by phospholipase A1/A2: CVE23_20830.
* sn-Glycero-3-phosphocholine => sn-Glycerol 3-phosphate + Choline. sn-Glycero-3-phosphocholine + H2O <=> Choline + sn-Glycerol 3-phosphate (R01030, EC 3.1.4.46). Catalysed by glycerophosphoryl diester phosphodiesterase: CVE23_09145, CVE23_11400, CVE23_20790, CVE23_21445.
* sn-Glycerol 3-phosphate <=> Glycerone phosphate. sn-Glycerol 3-phosphate + NAD+ <=> Glycerone phosphate + NADH + H+ (R00842, EC 1.1.1.94). Catalysed by glycerol-3-phosphate dehydrogenase (NAD(P)+): CVE23_00910.
* 1-Acyl-sn-glycerol 3-phosphate => Phosphatidate. Phosphatidate + CoA <=> 1-Acyl-sn-glycerol 3-phosphate + Acyl-CoA (R02241, EC 2.3.1.51). Catalysed by 1-acyl-sn-glycerol-3-phosphate acyltransferase: CVE23_01830.
* sn-Glycerol 3-phosphate <=> Glycerone phosphate. sn-Glycerol 3-phosphate + NADP+ <=> Glycerone phosphate + NADPH + H+ (R00844, EC 1.1.1.94). Catalysed by glycerol-3-phosphate dehydrogenase (NAD(P)+): CVE23_00910.
* sn-Glycerol 3-phosphate <=> Glycerone phosphate. sn-Glycerol 3-phosphate + FAD <=> Glycerone phosphate + FADH2 (R00848, EC 1.1.5.3). Catalysed by glycerol-3-phosphate dehydrogenase: CVE23_20680, CVE23_20780; glycerol-3-phosphate dehydrogenase subunit B: CVE23_20775; glycerol-3-phosphate dehydrogenase subunit C: glpC (CVE23_20770).
* sn-Glycerol 3-phosphate => 1-Acyl-sn-glycerol 3-phosphate. sn-Glycerol 3-phosphate + Acyl-CoA <=> 1-Acyl-sn-glycerol 3-phosphate + CoA (R00851, EC 2.3.1.15). Catalysed by glycerol-3-phosphate O-acyltransferase: CVE23_03280.
* sn-Glycerol 3-phosphate => 1-Acyl-sn-glycerol 3-phosphate. Acyl phosphate + sn-Glycerol 3-phosphate <=> 1-Acyl-sn-glycerol 3-phosphate + Orthophosphate (R12241, EC 2.3.1.275). Catalysed by acyl phosphate:glycerol-3-phosphate acyltransferase: CVE23_17875.
* Phosphatidylserine => 2-Acyl-sn-glycero-3-phosphoserine. Phosphatidylserine + H2O <=> 2-Acyl-sn-glycero-3-phosphoserine + Fatty acid (R04034, EC 3.1.1.32). Catalysed by phospholipase A1/A2: CVE23_20830.
* Phosphatidylethanolamine => Ethanolamine phosphate + 1,2-Diacyl-sn-glycerol. Phosphatidylethanolamine + H2O <=> 1,2-Diacyl-sn-glycerol + Ethanolamine phosphate (R02052, EC 3.1.4.3). Catalysed by phospholipase C: CVE23_03870.
* Phosphatidylethanolamine => 1-Acyl-sn-glycero-3-phosphoethanolamine. Phosphatidylethanolamine + H2O <=> 1-Acyl-sn-glycero-3-phosphoethanolamine + Fatty acid (R02053, EC 3.1.1.4). Catalysed by phospholipase A1/A2: CVE23_20830.
* sn-Glycero-3-phosphoethanolamine => Ethanolamine + sn-Glycerol 3-phosphate. sn-Glycero-3-phosphoethanolamine + H2O <=> Ethanolamine + sn-Glycerol 3-phosphate (R01470, EC 3.1.4.46). Catalysed by glycerophosphoryl diester phosphodiesterase: CVE23_09145, CVE23_11400, CVE23_20790, CVE23_21445.
* Phosphatidylethanolamine => 2-Acyl-sn-glycero-3-phosphoethanolamine. Phosphatidylethanolamine + H2O <=> 2-Acyl-sn-glycero-3-phosphoethanolamine + Fatty acid (R02054, EC 3.1.1.32). Catalysed by phospholipase A1/A2: CVE23_20830.
* 2-Acyl-sn-glycero-3-phosphoethanolamine => Phosphatidylethanolamine. Acyl-[acyl-carrier protein] + 2-Acyl-sn-glycero-3-phosphoethanolamine <=> Acyl-carrier protein + Phosphatidylethanolamine (R04864, EC 2.3.1.40). Catalysed by acyl-[acyl-carrier-protein]-phospholipid O-acyltransferase / long-chain-fatty-acid--[acyl-carrier-protein] ligase: CVE23_18095.
* CDP-diacylglycerol => Phosphatidate. CDP-diacylglycerol + H2O <=> CMP + Phosphatidate (R01797, EC 3.6.1.26). Catalysed by CDP-diacylglycerol pyrophosphatase: CVE23_08700.
* CDP-diacylglycerol => Phosphatidylglycerophosphate. CDP-diacylglycerol + sn-Glycerol 3-phosphate <=> CMP + Phosphatidylglycerophosphate (R01801, EC 2.7.8.5). Catalysed by CDP-diacylglycerol---glycerol-3-phosphate 3-phosphatidyltransferase: CVE23_14400.
* Phosphatidylglycerophosphate => Phosphatidylglycerol. Phosphatidylglycerophosphate + H2O <=> Phosphatidylglycerol + Orthophosphate (R02029, EC 3.1.3.27). Catalysed by phosphatidylglycerophosphatase A: CVE23_05890; phosphatidylglycerophosphatase B: CVE23_03925, CVE23_13200; phosphatidylglycerophosphatase C: CVE23_16505.
* Phosphatidylglycerol => 1,2-Diacyl-sn-glycerol + 1,2-Diacyl-sn-glycerol. Phosphatidylglycerol + H2O <=> 1,2-Diacyl-sn-glycerol + sn-Glycerol 3-phosphate (R02027, EC 3.1.4.3). Catalysed by phospholipase C: CVE23_03870.
* Phosphatidylglycerol => Cardiolipin. 2 Phosphatidylglycerol <=> Cardiolipin + Glycerol (R07390, EC 2.7.8.-). Catalysed by cardiolipin synthase A/B: CVE23_09075, cls (CVE23_10955).

## Other genes on the map
* CVE23_20800: lysophospholipase [K01048; EC 3.1.1.5]

## Modules complete in this genome
* Phosphatidylethanolamine (PE) biosynthesis, PA => PS => PE (M00093)
